A KEGG organism pathway
Organism: Salinivibrio sp. YCSC6 (Prokaryotes > Bacteria > other Gammaproteobacteria > Salinivibrio)
Projected from a reference pathway through KEGG orthologs, so not all of it need apply to this organism.

Reaction sequence 1
1. UDP-N-acetyl-alpha-D-glucosamine => UDP-3-O-(3-hydroxytetradecanoyl)-N-acetylglucosamine. (3R)-3-Hydroxytetradecanoyl-[acyl-carrier protein] + UDP-N-acetyl-alpha-D-glucosamine <=> Acyl-carrier protein + UDP-3-O-(3-hydroxytetradecanoyl)-N-acetylglucosamine (R04567, EC 2.3.1.129). Catalysed by UDP-N-acetylglucosamine acyltransferase: lpxA (E8E00_10190).
2. UDP-3-O-(3-hydroxytetradecanoyl)-N-acetylglucosamine => UDP-3-O-(3-hydroxytetradecanoyl)-D-glucosamine. UDP-3-O-(3-hydroxytetradecanoyl)-N-acetylglucosamine + H2O <=> UDP-3-O-(3-hydroxytetradecanoyl)-D-glucosamine + Acetate (R04587, EC 3.5.1.108). Catalysed by UDP-3-O-[3-hydroxymyristoyl] N-acetylglucosamine deacetylase: lpxC (E8E00_11430).
3. UDP-3-O-(3-hydroxytetradecanoyl)-D-glucosamine => UDP-2,3-bis(3-hydroxytetradecanoyl)glucosamine. UDP-3-O-(3-hydroxytetradecanoyl)-D-glucosamine + (3R)-3-Hydroxytetradecanoyl-[acyl-carrier protein] <=> UDP-2,3-bis(3-hydroxytetradecanoyl)glucosamine + Acyl-carrier protein (R04550, EC 2.3.1.191). Catalysed by UDP-3-O-[3-hydroxymyristoyl] glucosamine N-acyltransferase: lpxD (E8E00_10200).
4. UDP-2,3-bis(3-hydroxytetradecanoyl)glucosamine => Lipid X. UDP-2,3-bis(3-hydroxytetradecanoyl)glucosamine + H2O <=> UMP + Lipid X (R04549, EC 3.6.1.54). Catalysed by UDP-2,3-diacylglucosamine hydrolase: lpxH (E8E00_03960).
5. UDP-2,3-bis(3-hydroxytetradecanoyl)glucosamine + Lipid X => Lipid A disaccharide. UDP-2,3-bis(3-hydroxytetradecanoyl)glucosamine + Lipid X <=> UDP + Lipid A disaccharide (R04606, EC 2.4.1.182). Catalysed by lipid-A-disaccharide synthase: E8E00_10185.
6. Lipid A disaccharide => 2,3,2'3'-Tetrakis(3-hydroxytetradecanoyl)-D-glucosaminyl-1,6-beta-D-glucosamine 1,4'-bisphosphate. ATP + Lipid A disaccharide <=> ADP + 2,3,2'3'-Tetrakis(3-hydroxytetradecanoyl)-D-glucosaminyl-1,6-beta-D-glucosamine 1,4'-bisphosphate (R04657, EC 2.7.1.130). Catalysed by tetraacyldisaccharide 4'-kinase: lpxK (E8E00_06125).
7. 2,3,2'3'-Tetrakis(3-hydroxytetradecanoyl)-D-glucosaminyl-1,6-beta-D-glucosamine 1,4'-bisphosphate => 3-Deoxy-D-manno-octulosonyl-lipid IV(A). 2,3,2'3'-Tetrakis(3-hydroxytetradecanoyl)-D-glucosaminyl-1,6-beta-D-glucosamine 1,4'-bisphosphate + CMP-3-deoxy-D-manno-octulosonate <=> 3-Deoxy-D-manno-octulosonyl-lipid IV(A) + CMP (R04658, EC 2.4.99.12). Catalysed by 3-deoxy-D-manno-octulosonic-acid transferase: E8E00_12710.
8. 3-Deoxy-D-manno-octulosonyl-lipid IV(A) => KDO2-lipid IVA. 3-Deoxy-D-manno-octulosonyl-lipid IV(A) + CMP-3-deoxy-D-manno-octulosonate <=> KDO2-lipid IVA + CMP (R05074, EC 2.4.99.13). Catalysed by 3-deoxy-D-manno-octulosonic-acid transferase: E8E00_12710.
9. KDO2-lipid IVA => Lauroyl-KDO2-lipid IV(A). Dodecanoyl-[acyl-carrier protein] + KDO2-lipid IVA <=> Lauroyl-KDO2-lipid IV(A) + Acyl-carrier protein (R05146, EC 2.3.1.241). Catalysed by Kdo2-lipid IVA lauroyltransferase/acyltransferase: lpxL (E8E00_01595).
10. Lauroyl-KDO2-lipid IV(A) => KDO2-lipid A. Tetradecanoyl-[acp] + Lauroyl-KDO2-lipid IV(A) <=> KDO2-lipid A + Acyl-carrier protein (R05075, EC 2.3.1.243). Catalysed by lauroyl-Kdo2-lipid IVA myristoyltransferase: E8E00_12685.

Further reactions
* 1-Dephospho-KDO2-lipid A => 1-PEtN-KDO2-lipid A. Phosphatidylethanolamine + 1-Dephospho-KDO2-lipid A <=> Diacylglycerol + 1-PEtN-KDO2-lipid A (R12202, EC 2.7.8.43). Catalysed by lipid A ethanolaminephosphotransferase: E8E00_15070, E8E00_15190.
* 4'-Dephosphorylated 1-PEtN-KDO-lipid A => H. pylori KDO-lipid A. 4'-Dephosphorylated 1-PEtN-KDO-lipid A + H2O <=> H. pylori KDO-lipid A + (R)-3-(Tetradecanoyloxy)hexadecanoic acid (R12204, EC 3.1.1.-). Catalysed by lipid A 3-O-deacylase: E8E00_16495.
* 3-Deoxy-D-manno-octulosonyl-lipid IV(A) => 4-O-Phospho-alpha-Kdo-(2->6)-lipid IVA. 3-Deoxy-D-manno-octulosonyl-lipid IV(A) + ATP <=> 4-O-Phospho-alpha-Kdo-(2->6)-lipid IVA + ADP (R09767, EC 2.7.1.166). Catalysed by 3-deoxy-D-manno-octulosonic acid kinase: E8E00_12715.
* (9Z)-Hexadec-9-enoyl-KDO2-lipid IV(A) => Palmitoleoyl-myristoyl-KDO2-lipid A. Tetradecanoyl-[acp] + (9Z)-Hexadec-9-enoyl-KDO2-lipid IV(A) <=> Palmitoleoyl-myristoyl-KDO2-lipid A + Acyl-carrier protein (R12197, EC 2.3.1.243). Catalysed by lauroyl-Kdo2-lipid IVA myristoyltransferase: E8E00_12685.
* KDO2-lipid A => KDO2-lipid A 1-(2-aminoethyl diphosphate). Phosphatidylethanolamine + KDO2-lipid A <=> Diacylglycerol + KDO2-lipid A 1-(2-aminoethyl diphosphate) (R11555, EC 2.7.8.43). Catalysed by lipid A ethanolaminephosphotransferase: E8E00_15070, E8E00_15190.
* KDO2-lipid A 1-(2-aminoethyl diphosphate) => KDO2-lipid A 1,4'-bis(2-aminoethyl diphosphate). Phosphatidylethanolamine + KDO2-lipid A 1-(2-aminoethyl diphosphate) <=> Diacylglycerol + KDO2-lipid A 1,4'-bis(2-aminoethyl diphosphate) (R11557, EC 2.7.8.43). Catalysed by lipid A ethanolaminephosphotransferase: E8E00_15070, E8E00_15190.
* KDO2-lipid A => 3'-O-Deacylated KDO2-lipid A. KDO2-lipid A + H2O <=> 3'-O-Deacylated KDO2-lipid A + (R)-3-(Tetradecanoyloxy)tetradecanoic acid (R12196, EC 3.1.1.-). Catalysed by lipid A 3-O-deacylase: E8E00_16495.
* D-Arabinose 5-phosphate => 3-Deoxy-D-manno-octulosonate 8-phosphate. 3-Deoxy-D-manno-octulosonate 8-phosphate + Orthophosphate <=> Phosphoenolpyruvate + D-Arabinose 5-phosphate + H2O (R03254, EC 2.5.1.55). Catalysed by 2-dehydro-3-deoxyphosphooctonate aldolase (KDO 8-P synthase): kdsA (E8E00_09500).
* 3-Deoxy-D-manno-octulosonate 8-phosphate => 3-Deoxy-D-manno-octulosonate. 3-Deoxy-D-manno-octulosonate 8-phosphate + H2O <=> 3-Deoxy-D-manno-octulosonate + Orthophosphate (R03350, EC 3.1.3.45). Catalysed by 3-deoxy-D-manno-octulosonate 8-phosphate phosphatase (KDO 8-P phosphatase): kdsC (E8E00_11765).
* 3-Deoxy-D-manno-octulosonate => CMP-3-deoxy-D-manno-octulosonate. CTP + 3-Deoxy-D-manno-octulosonate <=> Diphosphate + CMP-3-deoxy-D-manno-octulosonate (R03351, EC 2.7.7.38). Catalysed by 3-deoxy-manno-octulosonate cytidylyltransferase (CMP-KDO synthetase): kdsB (E8E00_06135).
* Sedoheptulose 7-phosphate <=> D-glycero-beta-D-manno-Heptose 7-phosphate (R05645, EC 5.3.1.28). Catalysed by D-sedoheptulose 7-phosphate isomerase: lpcA (E8E00_10015).
* D-glycero-beta-D-manno-Heptose 7-phosphate => D-glycero-beta-D-manno-Heptose 1,7-bisphosphate. ATP + D-glycero-beta-D-manno-Heptose 7-phosphate <=> ADP + D-glycero-beta-D-manno-Heptose 1,7-bisphosphate (R05646, EC 2.7.1.167). Catalysed by D-beta-D-heptose 7-phosphate kinase / D-beta-D-heptose 1-phosphate adenosyltransferase: hldE (E8E00_01600).
* D-glycero-beta-D-manno-Heptose 1,7-bisphosphate => D-glycero-beta-D-manno-Heptose 1-phosphate. D-glycero-beta-D-manno-Heptose 1,7-bisphosphate + H2O <=> D-glycero-beta-D-manno-Heptose 1-phosphate + Orthophosphate (R05647, EC 3.1.3.82). Catalysed by D-glycero-D-manno-heptose 1,7-bisphosphate phosphatase: gmhB (E8E00_10120).
* D-glycero-beta-D-manno-Heptose 1-phosphate => ADP-D-glycero-beta-D-manno-heptose. ATP + D-glycero-beta-D-manno-Heptose 1-phosphate <=> Diphosphate + ADP-D-glycero-beta-D-manno-heptose (R05644, EC 2.7.7.70). Catalysed by D-beta-D-heptose 7-phosphate kinase / D-beta-D-heptose 1-phosphate adenosyltransferase: hldE.
* ADP-D-glycero-beta-D-manno-heptose <=> ADP-L-glycero-beta-D-manno-heptose (R05176, EC 5.1.3.20). Catalysed by ADP-L-glycero-D-manno-heptose 6-epimerase: rfaD (E8E00_12680).
* Sedoheptulose 7-phosphate <=> D-glycero-alpha-D-manno-Heptose 7-phosphate (R09769, EC 5.3.1.28). Catalysed by D-sedoheptulose 7-phosphate isomerase: lpcA.
* D-glycero-alpha-D-manno-Heptose 1,7-bisphosphate => D-glycero-alpha-D-manno-Heptose 1-phosphate. D-glycero-alpha-D-manno-Heptose 1,7-bisphosphate + H2O <=> D-glycero-alpha-D-manno-Heptose 1-phosphate + Orthophosphate (R09771, EC 3.1.3.83). Catalysed by D-glycero-D-manno-heptose 1,7-bisphosphate phosphatase: gmhB.
* Octadecanoyl-[acyl-carrier protein] + H. pylori KDO2-lipid IVA <=> Stearoyl-KDO2-lipid IVA + Acyl-carrier protein (R12193, EC 2.3.1.-). Catalysed by Kdo2-lipid IVA lauroyltransferase/acyltransferase: lpxL.
* D-Arabinose 5-phosphate <=> D-Ribulose 5-phosphate (R01530, EC 5.3.1.13). Catalysed by arabinose-5-phosphate isomerase: E8E00_11760.
* 3-Deoxy-D-manno-octulosonyl-lipid IV(A) + CMP-3-deoxy-D-manno-octulosonate <=> Di[3-deoxy-D-manno-octulosonyl]-lipid IV(A) + CMP (R06285, EC 2.4.99.13). Catalysed by 3-deoxy-D-manno-octulosonic-acid transferase: E8E00_12710.

Other genes on the map
* waaF (E8E00_12690): lipopolysaccharide heptosyltransferase II [K02843; EC 2.4.99.24]
* E8E00_04295: O-antigen ligase family protein [K02847; EC 2.4.99.26]

Name of this pathway: Lipopolysaccharide biosynthesis - Salinivibrio sp. YCSC6
KEGG pathway saly00540
Class: Metabolism > Glycan biosynthesis and metabolism

Lipopolysaccharide (LPS) is the major component of the outer membrane of Gram-negative bacteria consisting of three domains: a hydrophobic anchor called lipid A, a non-repeating core oligosaccharide (OS) and a repetitive glycan polymer called O-antigen or O-polysaccharide (O-PS). The enzymes for the biosynthesis of lipid A are well conserved among Gram-negative bacterial species. The core OS connecting lipid A with O-antigen is divided into inner and outer parts. Five core types, K-12 and R1-R4, are identified in Escherichia coli, with the common inner part composed of Kdo (ketodeoxyoctulosonic acid) and Hep (heptose) residues and the outer part made of various sugar residues. O-antigen is the most variable part used for serotyping of pathogenic Escherichia coli, where about 170 types are known. All three domains are involved in toxicity, pathogenicity, antimicrobial resistance and other activities.

Modules complete in this genome
* KDO2-lipid A biosynthesis, Raetz pathway, LpxL-LpxM type (M00060)
